Glycine, serine, alanine, and threonine metabolism in Bacteroides faecis ERR1204043
Subsystem of AGORA2 Bacteroides faecis ERR1204043, a genome-scale metabolic model of Bacteroides faecis ERR1204043, version 2.01. It holds 15 reactions and 17 genes.

1. aspartate kinase, irreversible
   L-aspartate + ATP => 4-Phospho-L-aspartate + ADP  (cytosol)
   Genes: ERR1204043.contigs.RAST.CDS.4394 or ERR1204043.contigs.RAST.CDS.1334 or ERR1204043.contigs.RAST.CDS.2728

2. aspartate-semialdehyde dehydrogenase, EC 1.2.1.11
   L-Aspartate 4-semialdehyde + NADP+ + phosphate <=> 4-Phospho-L-aspartate + H+ + NADPH  (cytosol)
   Genes: ERR1204043.contigs.RAST.CDS.5336

3. homoserine dehydrogenase (NADH), EC 1.1.1.3
   L-homoserine + NAD+ <=> L-Aspartate 4-semialdehyde + H+ + NADH  (cytosol)
   Genes: ERR1204043.contigs.RAST.CDS.2728

4. homoserine dehydrogenase (NADPH), EC 1.1.1.3
   L-homoserine + NADP+ <=> L-Aspartate 4-semialdehyde + H+ + NADPH  (cytosol)
   Genes: ERR1204043.contigs.RAST.CDS.2728

5. 3-Phospho-D-glycerateNAD+ 2-oxidoreductase, EC 1.1.1.95
   3-Phospho-D-glycerate + NAD+ <=> 3-phosphonatooxypyruvate(3-) + H+ + NADH  (cytosol)
   Genes: ERR1204043.contigs.RAST.CDS.2059 or ERR1204043.contigs.RAST.CDS.1327

6. Phosphoserine Transaminase, EC 2.6.1.52
   3-phosphonatooxypyruvate(3-) + L-glutamate => 2-Oxoglutarate + O-Phospho-L-serine  (cytosol)
   Genes: ERR1204043.contigs.RAST.CDS.2058

7. Phosphoserine Phosphatase (L-Serine), EC 3.1.3.3
   H2O + O-Phospho-L-serine => phosphate + L-serine  (cytosol)
   Genes: ERR1204043.contigs.RAST.CDS.3159

8. Glycine Hydroxymethyltransferase, Reversible, EC 2.1.2.1
   L-serine + 5,6,7,8-Tetrahydrofolate <=> Glycine + H2O + 5,10-Methylenetetrahydrofolate  (cytosol)
   Genes: ERR1204043.contigs.RAST.CDS.2493

9. glycine-cleavage complex, EC 1.4.4.2
   Glycine + H+ + Lipoylprotein => S-Aminomethyldihydrolipoylprotein + CO2  (cytosol)
   Genes: ERR1204043.contigs.RAST.CDS.2065

10. glycine cleavage complex, EC 2.1.2.10
   S-Aminomethyldihydrolipoylprotein + 5,6,7,8-Tetrahydrofolate => Dihydrolipolprotein + 5,10-Methylenetetrahydrofolate + Ammonium  (cytosol)
   Genes: ERR1204043.contigs.RAST.CDS.2260 and ERR1204043.contigs.RAST.CDS.1392

11. glycine-cleavage complex, EC 1.8.1.4
   Dihydrolipolprotein + NAD+ => H+ + Lipoylprotein + NADH  (cytosol)
   Genes: ERR1204043.contigs.RAST.CDS.2465 or (ERR1204043.contigs.RAST.CDS.2260 and ERR1204043.contigs.RAST.CDS.2065) or (ERR1204043.contigs.RAST.CDS.2260 and unknown genes

12. glycine C-acetyltransferase, EC 2.3.1.29
   Acetyl-CoA + Glycine <=> L-2-amino-3-oxobutanoic acid + CoA  (cytosol)
   Genes: ERR1204043.contigs.RAST.CDS.4400

13. Threonine Aldolase, EC 4.1.2.5
   L-threonine <=> Acetaldehyde + Glycine  (cytosol)
   Genes: ERR1204043.contigs.RAST.CDS.3450

14. Threonine Synthase, EC 4.2.3.1
   H2O + O-phosphonato-L-homoserine(2-) => phosphate + L-threonine  (cytosol)
   Genes: ERR1204043.contigs.RAST.CDS.2730

15. L-threonine dehydrogenase, EC 1.1.1.103
   NAD+ + L-threonine => L-2-amino-3-oxobutanoic acid + H+ + NADH  (cytosol)
   Genes: ERR1204043.contigs.RAST.CDS.4401

Genes: ERR1204043.contigs.RAST.CDS.5336, ERR1204043.contigs.RAST.CDS.4394, ERR1204043.contigs.RAST.CDS.1334, ERR1204043.contigs.RAST.CDS.2728, ERR1204043.contigs.RAST.CDS.2065, ERR1204043.contigs.RAST.CDS.2260, ERR1204043.contigs.RAST.CDS.1392, ERR1204043.contigs.RAST.CDS.2465, ERR1204043.contigs.RAST.CDS.2493, ERR1204043.contigs.RAST.CDS.4400, ERR1204043.contigs.RAST.CDS.2059, ERR1204043.contigs.RAST.CDS.1327, ERR1204043.contigs.RAST.CDS.2058, ERR1204043.contigs.RAST.CDS.3159, ERR1204043.contigs.RAST.CDS.3450, ERR1204043.contigs.RAST.CDS.4401, ERR1204043.contigs.RAST.CDS.2730